UTP and CTP dephosphorylation II

Organism: Amborella trichopoda
Source: AmborellaCyc enzyme list, placed on PMN pathways by enzyme name (computationally predicted pathway/genome database)

Steps:
1. ATP + UTP + L-glutamine + H2O => 2 H+ + ADP + phosphate + CTP + L-glutamate (EC 6.3.4.2; CTPSYN-RXN)
   enzyme: CTP synthetase, encoded by V1.0_SCAFFOLD00068.182, V1.0_SCAFFOLD00057.51
2. 2 H2O + CTP => 2 H+ + 2 phosphate + CMP (EC 3.6.1.5; RXN-12200)
   no enzyme is linked to this step in the database
3. 2 H2O + UTP => 2 H+ + 2 phosphate + UMP (EC 3.6.1.5; RXN-12199)
   no enzyme is linked to this step in the database

Genes (2): V1.0_SCAFFOLD00068.182, V1.0_SCAFFOLD00057.51

Identifier: PWY-7177
Synonyms: pyrimidine nucleotides dephosphorylation
Pathway class: UTP and CTP Dephosphorylation
Evidence in the reference record: computational

Summary (from the reference record of this pathway):
The key enzyme of this pathway is apyrase (EC 3.6.1.5, apyrase). Apyrases are active against both di- and triphosphate nucleotides (NDPs and NTPs) and hydrolyze NTPs to nucleotide monophosphates (NMPs) in two distinct successive phosphate-releasing steps, with NDPs as intermediates. They are widely distributed in eukaryotic cells from yeast [PMID 10409709] to mammals [PMID 9556635], but similar enzymes have also been reported in bacteria [PMID 15576788]. They differ from ATPases, which specifically hydrolyze ATP, by hydrolyzing both ATP and ADP (although the relative rates of ATP and ADP hydrolysis differ depending on the species) [PMID 8611638]. Apyrases can be divided into ecto-apyrases, in which the catalytic domain is outside the cell [PMID 7721538], and endo-apyrases, with the catalytic site inside the cell [PMID 8611638]. Ecto-apyrases participate in neurotransmission, blood platelet aggregation, and pressure regulation. Endo-apyrases are involved in protein glycosylation and sugar level control and in regulation of membrane integrity. Apyrases are well studied in lower [PMID 8703025, 10409709, 12686557] and higher eukaryotes [PMID 9364474, 11985621, 15122917, 16752921], and less so in plants [PMID 8579614, 17434987]. They appear to be absent from bacteria and archaea. Apyrases are involved in many functions, and the pathway may be utilized in different capacities depending on specific cases. One case that has been studied involves protein and lipid glycosylation within the Golgi apparatus. NDP-sugars are synthesized in the cytosol and translocated into the Golgi lumen via specific membrane carriers. After transfer of sugar residues to proteins and lipids by galactosyltransferases, the resulting NDPs is likely hydrolyzed by the apyrases to NMPs. In this way, the NDPs, which are highly inhibitory to galactosyltransferases, do not accumulate in the lumen of the Golgi apparatus. The NMPs then exit the Golgi lumen by exchange with new cytosolic NDP-sugars via an anti-porter [PMID 9204706, 10409709].
